Organism: Thauera phenylacetica B4P. Proteins placed by automatic annotation (unreviewed entries).

Sub-pathway: IMP from 5-formamido-1-(5-phospho-D-ribosyl)imidazole-4-carboxamide
Step 1 of 1: IMP cyclohydrolase (EC 3.5.4.10); phosphoribosylaminoimidazolecarboxamide formyltransferase (EC 2.1.2.3). Genes: purH (C667_14272, N6ZPE3)
  IMP + H2O = 5-formamido-1-(5-phospho-D-ribosyl)imidazole-4-carboxamide [RHEA:18445]
  (6R)-10-formyltetrahydrofolate + 5-amino-1-(5-phospho-beta-D-ribosyl)imidazole-4-carboxamide = 5-formamido-1-(5-phospho-D-ribosyl)imidazole-4-carboxamide + (6S)-5,6,7,8-tetrahydrofolate [RHEA:22192]

Sub-pathway: N(1)-(5-phospho-D-ribosyl)glycinamide from 5-phospho-alpha-D-ribose 1-diphosphate
Step 1 of 2: amidophosphoribosyltransferase (EC 2.4.2.14). Genes: purF (C667_21339, N6ZL03)
  5-phospho-beta-D-ribosylamine + L-glutamate + diphosphate = 5-phospho-alpha-D-ribose 1-diphosphate + L-glutamine + H2O [RHEA:14905]
Step 2 of 2: phosphoribosylamine--glycine ligase (EC 6.3.4.13). Genes: purD (C667_14277, N6ZQ10)
  5-phospho-beta-D-ribosylamine + glycine + ATP = N(1)-(5-phospho-beta-D-ribosyl)glycinamide + ADP + phosphate + H(+) [RHEA:17453]

Sub-pathway: N(2)-formyl-N(1)-(5-phospho-D-ribosyl)glycinamide from N(1)-(5-phospho-D-ribosyl)glycinamide (10-formyl THF route)
Step 1 of 1: phosphoribosylglycinamide formyltransferase 1 (EC 2.1.2.2). Genes: purN (C667_18736, N6ZLR6)
  N(1)-(5-phospho-beta-D-ribosyl)glycinamide + (6R)-10-formyltetrahydrofolate = N(2)-formyl-N(1)-(5-phospho-beta-D-ribosyl)glycinamide + (6S)-5,6,7,8-tetrahydrofolate + H(+) [RHEA:15053]

Sub-pathway: 5-amino-1-(5-phospho-D-ribosyl)imidazole from N(2)-formyl-N(1)-(5-phospho-D-ribosyl)glycinamide
Step 1 of 2: phosphoribosylformylglycinamidine synthase (EC 6.3.5.3). Genes: purL (C667_13985, N6ZQ58)
  N(2)-formyl-N(1)-(5-phospho-beta-D-ribosyl)glycinamide + L-glutamine + ATP + H2O = 2-formamido-N(1)-(5-O-phospho-beta-D-ribosyl)acetamidine + L-glutamate + ADP + phosphate + H(+) [RHEA:17129]
Step 2 of 2: phosphoribosylformylglycinamidine cyclo-ligase (EC 6.3.3.1). Genes: purM (C667_06134, N6ZU64)
  2-formamido-N(1)-(5-O-phospho-beta-D-ribosyl)acetamidine + ATP = 5-amino-1-(5-phospho-beta-D-ribosyl)imidazole + ADP + phosphate + H(+) [RHEA:23032]

Sub-pathway: 5-amino-1-(5-phospho-D-ribosyl)imidazole-4-carboxylate from 5-amino-1-(5-phospho-D-ribosyl)imidazole (N5-CAIR route)
Step 1 of 2: 5-(carboxyamino)imidazole ribonucleotide synthase (EC 6.3.4.18). Genes: purK (C667_15134, N6ZVR0)
  5-amino-1-(5-phospho-beta-D-ribosyl)imidazole + hydrogencarbonate + ATP = 5-carboxyamino-1-(5-phospho-D-ribosyl)imidazole + ADP + phosphate + 2 H(+) [RHEA:19317]
Step 2 of 2: 5-(carboxyamino)imidazole ribonucleotide mutase (EC 5.4.99.18). Genes: purE (C667_15129, N6ZPE0)
  5-carboxyamino-1-(5-phospho-D-ribosyl)imidazole + H(+) = 5-amino-1-(5-phospho-D-ribosyl)imidazole-4-carboxylate [RHEA:13193]

Sub-pathway: 5-amino-1-(5-phospho-D-ribosyl)imidazole-4-carboxamide from 5-amino-1-(5-phospho-D-ribosyl)imidazole-4-carboxylate
Step 1 of 2: phosphoribosylaminoimidazolesuccinocarboxamide synthase (EC 6.3.2.6). Genes: purC (C667_00965, N6ZXH1)
  5-amino-1-(5-phospho-D-ribosyl)imidazole-4-carboxylate + L-aspartate + ATP = (2S)-2-[5-amino-1-(5-phospho-beta-D-ribosyl)imidazole-4-carboxamido]succinate + ADP + phosphate + 2 H(+) [RHEA:22628]
Step 2 of 2: adenylosuccinate lyase (EC 4.3.2.2). Genes: C667_10956 (N6YZK4)
  N(6)-(1,2-dicarboxyethyl)-AMP = fumarate + AMP [RHEA:16853]
  (2S)-2-[5-amino-1-(5-phospho-beta-D-ribosyl)imidazole-4-carboxamido]succinate = 5-amino-1-(5-phospho-beta-D-ribosyl)imidazole-4-carboxamide + fumarate [RHEA:23920]

Sub-pathway: formate from 10-formyl-5,6,7,8-tetrahydrofolate
Step 1 of 1: formyltetrahydrofolate deformylase (EC 3.5.1.10). Genes: purU (C667_07671, N6ZZT6)
  (6R)-10-formyltetrahydrofolate + H2O = (6S)-5,6,7,8-tetrahydrofolate + formate + H(+) [RHEA:19833]

Pathway: IMP biosynthesis via de novo pathway (purine metabolism) in Thauera phenylacetica B4P.
